Organism: Salix purpurea
Source: PlantRegMap (part 1 of 2)
Method: promoter motif matches that lie in conserved elements or pass the FunTFBS conservation filter

Targets with a functional binding site (FunTFBS) (610):
SapurV1A.0001s0830, SapurV1A.0001s0950, SapurV1A.0001s1280, SapurV1A.0001s1850, SapurV1A.0002s0180, SapurV1A.0002s0330, SapurV1A.0002s0480, SapurV1A.0002s0700, SapurV1A.0002s1060, SapurV1A.0003s0200, SapurV1A.0003s0470, SapurV1A.0003s0670, SapurV1A.0004s0180, SapurV1A.0004s0680, SapurV1A.0004s1280, SapurV1A.0004s1290, SapurV1A.0005s1270, SapurV1A.0005s1290, SapurV1A.0007s0180, SapurV1A.0007s0270, SapurV1A.0008s0430, SapurV1A.0009s0020, SapurV1A.0009s0150, SapurV1A.0009s0500, SapurV1A.0010s0780,
SapurV1A.0010s0790, SapurV1A.0011s0150, SapurV1A.0012s0410, SapurV1A.0012s0540, SapurV1A.0012s1040, SapurV1A.0013s0170, SapurV1A.0013s0770, SapurV1A.0013s0990, SapurV1A.0014s0210, SapurV1A.0014s0560, SapurV1A.0014s0810, SapurV1A.0014s1000, SapurV1A.0015s0210, SapurV1A.0015s0280, SapurV1A.0015s0700, SapurV1A.0016s1110, SapurV1A.0016s1270, SapurV1A.0017s0050, SapurV1A.0017s0350, SapurV1A.0017s0950, SapurV1A.0017s1010, SapurV1A.0019s0050, SapurV1A.0019s1090, SapurV1A.0020s0030, SapurV1A.0020s0200,
SapurV1A.0021s0310, SapurV1A.0021s0410, SapurV1A.0021s0990, SapurV1A.0022s0450, SapurV1A.0023s0300, SapurV1A.0023s0430, SapurV1A.0023s0750, SapurV1A.0023s0820, SapurV1A.0026s0120, SapurV1A.0026s0180, SapurV1A.0028s0050, SapurV1A.0028s0110, SapurV1A.0028s0550, SapurV1A.0028s0560, SapurV1A.0030s0060, SapurV1A.0031s0250, SapurV1A.0033s0600, SapurV1A.0034s0420, SapurV1A.0035s0090, SapurV1A.0036s0470, SapurV1A.0037s0030, SapurV1A.0037s0310, SapurV1A.0038s0390, SapurV1A.0038s0670, SapurV1A.0039s0190,
SapurV1A.0040s0220, SapurV1A.0041s0140, SapurV1A.0041s0210, SapurV1A.0041s0220, SapurV1A.0042s0050, SapurV1A.0045s0220, SapurV1A.0045s0760, SapurV1A.0046s0240, SapurV1A.0047s0410, SapurV1A.0048s0020, SapurV1A.0048s0110, SapurV1A.0050s0390, SapurV1A.0050s0690, SapurV1A.0052s0640, SapurV1A.0053s0180, SapurV1A.0053s0590, SapurV1A.0054s0020, SapurV1A.0054s0220, SapurV1A.0054s0290, SapurV1A.0055s0440, SapurV1A.0056s0560, SapurV1A.0058s0420, SapurV1A.0059s0390, SapurV1A.0059s0460, SapurV1A.0059s0520,
SapurV1A.0059s0620, SapurV1A.0059s0730, SapurV1A.0060s0280, SapurV1A.0060s0690, SapurV1A.0063s0430, SapurV1A.0064s0060, SapurV1A.0064s0290, SapurV1A.0065s0260, SapurV1A.0065s0360, SapurV1A.0066s0360, SapurV1A.0068s0160, SapurV1A.0068s0250, SapurV1A.0068s0620, SapurV1A.0069s0260, SapurV1A.0070s0180, SapurV1A.0071s0580, SapurV1A.0074s0200, SapurV1A.0077s0250, SapurV1A.0077s0370, SapurV1A.0077s0520, SapurV1A.0077s0580, SapurV1A.0079s0100, SapurV1A.0079s0450, SapurV1A.0079s0540, SapurV1A.0079s0550,
SapurV1A.0080s0090, SapurV1A.0081s0140, SapurV1A.0081s0720, SapurV1A.0082s0280, SapurV1A.0082s0290, SapurV1A.0082s0360, SapurV1A.0084s0020, SapurV1A.0084s0430, SapurV1A.0085s0430, SapurV1A.0086s0400, SapurV1A.0088s0140, SapurV1A.0088s0460, SapurV1A.0089s0560, SapurV1A.0089s0570, SapurV1A.0090s0700, SapurV1A.0092s0590, SapurV1A.0096s0480, SapurV1A.0097s0080, SapurV1A.0100s0390, SapurV1A.0102s0150, SapurV1A.0103s0110, SapurV1A.0105s0290, SapurV1A.0106s0150, SapurV1A.0107s0110, SapurV1A.0108s0170,
SapurV1A.0108s0230, SapurV1A.0108s0270, SapurV1A.0109s0210, SapurV1A.0110s0050, SapurV1A.0111s0160, SapurV1A.0112s0200, SapurV1A.0113s0070, SapurV1A.0113s0390, SapurV1A.0113s0470, SapurV1A.0114s0590, SapurV1A.0115s0030, SapurV1A.0117s0270, SapurV1A.0119s0430, SapurV1A.0122s0440, SapurV1A.0123s0180, SapurV1A.0123s0290, SapurV1A.0124s0530, SapurV1A.0125s0540, SapurV1A.0126s0360, SapurV1A.0127s0180, SapurV1A.0128s0190, SapurV1A.0129s0300, SapurV1A.0130s0310, SapurV1A.0130s0480, SapurV1A.0131s0260,
SapurV1A.0135s0050, SapurV1A.0140s0220, SapurV1A.0140s0340, SapurV1A.0142s0410, SapurV1A.0145s0250, SapurV1A.0152s0370, SapurV1A.0153s0110, SapurV1A.0153s0340, SapurV1A.0157s0140, SapurV1A.0157s0210, SapurV1A.0162s0150, SapurV1A.0163s0230, SapurV1A.0164s0460, SapurV1A.0165s0080, SapurV1A.0166s0330, SapurV1A.0171s0100, SapurV1A.0171s0420, SapurV1A.0176s0230, SapurV1A.0179s0200, SapurV1A.0180s0190, SapurV1A.0180s0230, SapurV1A.0181s0110, SapurV1A.0183s0150, SapurV1A.0183s0160, SapurV1A.0184s0020,
SapurV1A.0186s0530, SapurV1A.0187s0190, SapurV1A.0187s0290, SapurV1A.0188s0140, SapurV1A.0191s0020, SapurV1A.0192s0220, SapurV1A.0196s0010, SapurV1A.0196s0080, SapurV1A.0196s0370, SapurV1A.0197s0270, SapurV1A.0198s0270, SapurV1A.0201s0010, SapurV1A.0207s0130, SapurV1A.0209s0320, SapurV1A.0213s0370, SapurV1A.0215s0280, SapurV1A.0215s0420, SapurV1A.0216s0260, SapurV1A.0218s0010, SapurV1A.0218s0180, SapurV1A.0219s0420, SapurV1A.0220s0060, SapurV1A.0222s0180, SapurV1A.0225s0290, SapurV1A.0231s0230,
SapurV1A.0231s0280, SapurV1A.0235s0170, SapurV1A.0236s0290, SapurV1A.0238s0070, SapurV1A.0240s0070, SapurV1A.0241s0030, SapurV1A.0242s0030, SapurV1A.0242s0130, SapurV1A.0244s0090, SapurV1A.0247s0210, SapurV1A.0249s0070, SapurV1A.0250s0220, SapurV1A.0251s0010, SapurV1A.0252s0090, SapurV1A.0252s0280, SapurV1A.0252s0400, SapurV1A.0254s0080, SapurV1A.0262s0190, SapurV1A.0263s0070, SapurV1A.0266s0520, SapurV1A.0267s0140, SapurV1A.0268s0060, SapurV1A.0268s0080, SapurV1A.0271s0160, SapurV1A.0271s0330,
SapurV1A.0271s0350, SapurV1A.0272s0090, SapurV1A.0272s0280, SapurV1A.0273s0150, SapurV1A.0275s0090, SapurV1A.0278s0310, SapurV1A.0279s0250, SapurV1A.0280s0010, SapurV1A.0283s0330, SapurV1A.0288s0110, SapurV1A.0289s0300, SapurV1A.0289s0310, SapurV1A.0295s0140, SapurV1A.0296s0150, SapurV1A.0302s0310, SapurV1A.0304s0100, SapurV1A.0306s0090, SapurV1A.0310s0140, SapurV1A.0314s0070, SapurV1A.0320s0070, SapurV1A.0322s0070, SapurV1A.0324s0200, SapurV1A.0325s0200, SapurV1A.0326s0460, SapurV1A.0333s0100,
SapurV1A.0338s0040, SapurV1A.0338s0120, SapurV1A.0339s0110, SapurV1A.0349s0110, SapurV1A.0353s0050, SapurV1A.0355s0080, SapurV1A.0363s0130, SapurV1A.0366s0010, SapurV1A.0367s0260, SapurV1A.0368s0130, SapurV1A.0368s0290, SapurV1A.0369s0160, SapurV1A.0371s0290, SapurV1A.0371s0370, SapurV1A.0372s0060, SapurV1A.0373s0010, SapurV1A.0373s0100, SapurV1A.0374s0220, SapurV1A.0378s0080, SapurV1A.0384s0190, SapurV1A.0386s0070, SapurV1A.0390s0100, SapurV1A.0390s0110, SapurV1A.0392s0090, SapurV1A.0392s0130,
SapurV1A.0394s0090, SapurV1A.0394s0240, SapurV1A.0398s0210, SapurV1A.0402s0190, SapurV1A.0407s0040, SapurV1A.0407s0130, SapurV1A.0407s0190, SapurV1A.0409s0030, SapurV1A.0412s0200, SapurV1A.0413s0050, SapurV1A.0418s0260, SapurV1A.0420s0070, SapurV1A.0421s0060, SapurV1A.0424s0020, SapurV1A.0425s0040, SapurV1A.0427s0140, SapurV1A.0431s0140, SapurV1A.0432s0120, SapurV1A.0434s0080, SapurV1A.0436s0170, SapurV1A.0440s0070, SapurV1A.0445s0060, SapurV1A.0456s0250, SapurV1A.0456s0260, SapurV1A.0458s0280,
SapurV1A.0459s0240, SapurV1A.0463s0040, SapurV1A.0465s0160, SapurV1A.0468s0160, SapurV1A.0468s0180, SapurV1A.0473s0200, SapurV1A.0478s0100, SapurV1A.0481s0010, SapurV1A.0486s0140, SapurV1A.0486s0190, SapurV1A.0487s0170, SapurV1A.0490s0080, SapurV1A.0490s0170, SapurV1A.0491s0110, SapurV1A.0493s0180, SapurV1A.0494s0090, SapurV1A.0494s0130, SapurV1A.0497s0100, SapurV1A.0502s0190, SapurV1A.0502s0210, SapurV1A.0507s0100, SapurV1A.0510s0110, SapurV1A.0517s0100, SapurV1A.0518s0060, SapurV1A.0521s0180,
SapurV1A.0522s0110, SapurV1A.0523s0070, SapurV1A.0524s0030, SapurV1A.0529s0040, SapurV1A.0529s0120, SapurV1A.0529s0140, SapurV1A.0532s0210, SapurV1A.0537s0170, SapurV1A.0547s0030, SapurV1A.0550s0130, SapurV1A.0561s0040, SapurV1A.0561s0220, SapurV1A.0569s0100, SapurV1A.0572s0030, SapurV1A.0573s0210, SapurV1A.0574s0170, SapurV1A.0574s0200, SapurV1A.0580s0060, SapurV1A.0592s0030, SapurV1A.0596s0220, SapurV1A.0597s0070, SapurV1A.0601s0080, SapurV1A.0603s0070, SapurV1A.0606s0040, SapurV1A.0626s0130,
SapurV1A.0626s0250, SapurV1A.0628s0010, SapurV1A.0631s0060, SapurV1A.0632s0010, SapurV1A.0635s0150, SapurV1A.0644s0010, SapurV1A.0644s0040, SapurV1A.0644s0140, SapurV1A.0647s0150, SapurV1A.0650s0070, SapurV1A.0650s0090, SapurV1A.0652s0030, SapurV1A.0655s0040, SapurV1A.0661s0090, SapurV1A.0661s0150, SapurV1A.0666s0050, SapurV1A.0666s0090, SapurV1A.0671s0090, SapurV1A.0672s0050, SapurV1A.0672s0140, SapurV1A.0673s0140, SapurV1A.0673s0150, SapurV1A.0676s0060, SapurV1A.0677s0010, SapurV1A.0677s0170,
SapurV1A.0691s0060, SapurV1A.0695s0020, SapurV1A.0699s0250, SapurV1A.0705s0070, SapurV1A.0706s0130, SapurV1A.0710s0090, SapurV1A.0715s0060, SapurV1A.0716s0160, SapurV1A.0720s0160, SapurV1A.0722s0230, SapurV1A.0724s0130, SapurV1A.0730s0150, SapurV1A.0733s0090, SapurV1A.0735s0030, SapurV1A.0735s0130, SapurV1A.0747s0130, SapurV1A.0752s0130, SapurV1A.0755s0210, SapurV1A.0760s0020, SapurV1A.0760s0050, SapurV1A.0765s0050, SapurV1A.0766s0040, SapurV1A.0785s0040, SapurV1A.0801s0150, SapurV1A.0801s0160,
SapurV1A.0809s0030, SapurV1A.0818s0020, SapurV1A.0827s0020, SapurV1A.0829s0020, SapurV1A.0835s0170, SapurV1A.0837s0070, SapurV1A.0837s0080, SapurV1A.0840s0040, SapurV1A.0850s0140, SapurV1A.0863s0050, SapurV1A.0863s0180, SapurV1A.0867s0120, SapurV1A.0881s0010, SapurV1A.0881s0050, SapurV1A.0896s0010, SapurV1A.0899s0170, SapurV1A.0902s0050, SapurV1A.0909s0070, SapurV1A.0923s0070, SapurV1A.0943s0050, SapurV1A.0943s0060, SapurV1A.0943s0080, SapurV1A.0950s0040, SapurV1A.0958s0160, SapurV1A.0960s0090,
SapurV1A.0960s0100, SapurV1A.0969s0030, SapurV1A.0970s0160, SapurV1A.0971s0050, SapurV1A.0976s0090, SapurV1A.0977s0010, SapurV1A.1001s0080, SapurV1A.1012s0050, SapurV1A.1031s0020, SapurV1A.1038s0010, SapurV1A.1038s0090, SapurV1A.1041s0060, SapurV1A.1043s0110, SapurV1A.1048s0080, SapurV1A.1048s0090, SapurV1A.1054s0010, SapurV1A.1070s0140, SapurV1A.1071s0040, SapurV1A.1073s0040, SapurV1A.1080s0040, SapurV1A.1081s0020, SapurV1A.1087s0080, SapurV1A.1119s0090, SapurV1A.1120s0040, SapurV1A.1136s0040,
SapurV1A.1142s0100, SapurV1A.1145s0070, SapurV1A.1146s0020, SapurV1A.1156s0010, SapurV1A.1156s0130, SapurV1A.1159s0020, SapurV1A.1177s0060, SapurV1A.1191s0020, SapurV1A.1194s0010, SapurV1A.1196s0070, SapurV1A.1205s0070, SapurV1A.1208s0050, SapurV1A.1211s0090, SapurV1A.1212s0160, SapurV1A.1214s0040, SapurV1A.1218s0020, SapurV1A.1225s0020, SapurV1A.1242s0020, SapurV1A.1245s0060, SapurV1A.1252s0020, SapurV1A.1275s0050, SapurV1A.1285s0060, SapurV1A.1311s0010, SapurV1A.1313s0010, SapurV1A.1313s0020,
SapurV1A.1323s0030, SapurV1A.1341s0080, SapurV1A.1342s0090, SapurV1A.1342s0110, SapurV1A.1346s0040, SapurV1A.1351s0040, SapurV1A.1409s0070, SapurV1A.1417s0030, SapurV1A.1430s0010, SapurV1A.1438s0060, SapurV1A.1440s0010, SapurV1A.1450s0070, SapurV1A.1463s0030, SapurV1A.1464s0060, SapurV1A.1475s0100, SapurV1A.1482s0030, SapurV1A.1484s0040, SapurV1A.1531s0030, SapurV1A.1537s0050, SapurV1A.1545s0040, SapurV1A.1566s0010, SapurV1A.1575s0050, SapurV1A.1594s0010, SapurV1A.1617s0010, SapurV1A.1617s0050,
SapurV1A.1630s0010, SapurV1A.1636s0010, SapurV1A.1671s0080, SapurV1A.1672s0010, SapurV1A.1688s0030, SapurV1A.1692s0010, SapurV1A.1703s0030, SapurV1A.1705s0020, SapurV1A.1711s0010, SapurV1A.1711s0020, SapurV1A.1725s0030, SapurV1A.1734s0030, SapurV1A.1747s0010, SapurV1A.1775s0010, SapurV1A.1790s0030, SapurV1A.1790s0050, SapurV1A.1813s0010, SapurV1A.1820s0050, SapurV1A.1835s0060, SapurV1A.1846s0060, SapurV1A.1875s0040, SapurV1A.1880s0020, SapurV1A.1898s0010, SapurV1A.1910s0030, SapurV1A.1916s0020,
SapurV1A.1964s0020, SapurV1A.1968s0060, SapurV1A.2055s0010, SapurV1A.2057s0020, SapurV1A.2118s0030, SapurV1A.2122s0030, SapurV1A.2136s0020, SapurV1A.2175s0020, SapurV1A.2176s0010, SapurV1A.2182s0020, SapurV1A.2189s0030, SapurV1A.2197s0050, SapurV1A.2215s0020, SapurV1A.2252s0010, SapurV1A.2259s0030, SapurV1A.2286s0020, SapurV1A.2306s0030, SapurV1A.2359s0020, SapurV1A.2397s0010, SapurV1A.2463s0010, SapurV1A.2471s0020, SapurV1A.2493s0020, SapurV1A.2516s0030, SapurV1A.2565s0010, SapurV1A.2585s0010,
SapurV1A.2595s0030, SapurV1A.2777s0040, SapurV1A.2807s0010, SapurV1A.2890s0010, SapurV1A.2925s0010, SapurV1A.2945s0010, SapurV1A.2986s0010, SapurV1A.3002s0010, SapurV1A.3066s0020, SapurV1A.3077s0010, SapurV1A.3081s0010, SapurV1A.3081s0020, SapurV1A.3163s0020, SapurV1A.3189s0010, SapurV1A.3253s0010, SapurV1A.3270s0010, SapurV1A.3275s0030, SapurV1A.3299s0010, SapurV1A.3350s0010, SapurV1A.3377s0010, SapurV1A.3400s0020, SapurV1A.3449s0030, SapurV1A.3459s0010, SapurV1A.3468s0030, SapurV1A.3614s0010,
SapurV1A.3793s0010, SapurV1A.3819s0010, SapurV1A.3845s0020, SapurV1A.3957s0010, SapurV1A.4013s0010, SapurV1A.4141s0010, SapurV1A.4162s0010, SapurV1A.4646s0010, SapurV1A.4706s0010, SapurV1A.6591s0010

Targets with a motif in a conserved element (1562):
SapurV1A.0001s0110, SapurV1A.0001s1170, SapurV1A.0001s1530, SapurV1A.0001s1670, SapurV1A.0001s1840, SapurV1A.0001s1950, SapurV1A.0001s2500, SapurV1A.0002s0020, SapurV1A.0002s0790, SapurV1A.0002s1250, SapurV1A.0003s0010, SapurV1A.0003s0680, SapurV1A.0003s0720, SapurV1A.0003s0940, SapurV1A.0003s0950, SapurV1A.0003s1040, SapurV1A.0004s0470, SapurV1A.0004s0560, SapurV1A.0004s0910, SapurV1A.0004s1100, SapurV1A.0005s0130, SapurV1A.0005s0240, SapurV1A.0005s0330, SapurV1A.0005s0680, SapurV1A.0005s0730,
SapurV1A.0005s0920, SapurV1A.0005s1040, SapurV1A.0005s1330, SapurV1A.0006s0320, SapurV1A.0006s0500, SapurV1A.0006s0950, SapurV1A.0006s0970, SapurV1A.0006s1240, SapurV1A.0006s1260, SapurV1A.0007s0080, SapurV1A.0007s0220, SapurV1A.0007s0780, SapurV1A.0007s0820, SapurV1A.0007s0950, SapurV1A.0008s0180, SapurV1A.0008s0540, SapurV1A.0008s0570, SapurV1A.0008s0690, SapurV1A.0008s0790, SapurV1A.0009s0430, SapurV1A.0009s0520, SapurV1A.0009s0540, SapurV1A.0009s0610, SapurV1A.0009s0670, SapurV1A.0009s0700,
SapurV1A.0009s0880, SapurV1A.0009s1060, SapurV1A.0009s1220, SapurV1A.0009s1230, SapurV1A.0010s0030, SapurV1A.0010s0590, SapurV1A.0010s0750, SapurV1A.0010s0850, SapurV1A.0010s0860, SapurV1A.0010s0870, SapurV1A.0010s0880, SapurV1A.0010s1110, SapurV1A.0010s1190, SapurV1A.0010s1210, SapurV1A.0012s0470, SapurV1A.0012s0740, SapurV1A.0012s0830, SapurV1A.0013s0230, SapurV1A.0013s0370, SapurV1A.0013s0510, SapurV1A.0014s0300, SapurV1A.0014s0490, SapurV1A.0014s0500, SapurV1A.0014s0770, SapurV1A.0014s0830,
SapurV1A.0014s0840, SapurV1A.0014s0850, SapurV1A.0014s1180, SapurV1A.0015s0550, SapurV1A.0015s0820, SapurV1A.0015s0840, SapurV1A.0015s0850, SapurV1A.0015s0900, SapurV1A.0015s1050, SapurV1A.0016s0270, SapurV1A.0016s0290, SapurV1A.0016s0740, SapurV1A.0016s0750, SapurV1A.0016s0810, SapurV1A.0016s0860, SapurV1A.0016s0900, SapurV1A.0017s0400, SapurV1A.0017s0620, SapurV1A.0017s1110, SapurV1A.0018s0090, SapurV1A.0018s0200, SapurV1A.0018s0230, SapurV1A.0018s0260, SapurV1A.0018s0380, SapurV1A.0018s0650,
SapurV1A.0018s0760, SapurV1A.0019s0280, SapurV1A.0019s0940, SapurV1A.0019s1020, SapurV1A.0020s0110, SapurV1A.0020s0220, SapurV1A.0020s0320, SapurV1A.0020s0490, SapurV1A.0020s0680, SapurV1A.0021s0080, SapurV1A.0021s0370, SapurV1A.0021s0620, SapurV1A.0022s0110, SapurV1A.0023s0110, SapurV1A.0023s0240, SapurV1A.0023s0380, SapurV1A.0023s0600, SapurV1A.0023s0660, SapurV1A.0023s0690, SapurV1A.0023s0870, SapurV1A.0024s0200, SapurV1A.0024s0480, SapurV1A.0024s0580, SapurV1A.0024s0590, SapurV1A.0024s0680,
SapurV1A.0024s0720, SapurV1A.0025s0160, SapurV1A.0025s0570, SapurV1A.0025s0750, SapurV1A.0025s0760, SapurV1A.0025s0840, SapurV1A.0026s0010, SapurV1A.0026s0250, SapurV1A.0027s0060, SapurV1A.0027s0300, SapurV1A.0027s0340, SapurV1A.0027s0350, SapurV1A.0027s0370, SapurV1A.0027s0660, SapurV1A.0027s0980, SapurV1A.0028s0490, SapurV1A.0029s0280, SapurV1A.0029s0390, SapurV1A.0029s0570, SapurV1A.0029s0580, SapurV1A.0029s0830, SapurV1A.0030s0030, SapurV1A.0030s0290, SapurV1A.0030s0320, SapurV1A.0031s0010,
SapurV1A.0031s0020, SapurV1A.0031s0110, SapurV1A.0031s0190, SapurV1A.0031s0220, SapurV1A.0031s0410, SapurV1A.0031s0500, SapurV1A.0032s0220, SapurV1A.0032s0340, SapurV1A.0033s0120, SapurV1A.0033s0200, SapurV1A.0033s0330, SapurV1A.0033s0530, SapurV1A.0034s0100, SapurV1A.0034s0190, SapurV1A.0034s0500, SapurV1A.0034s0520, SapurV1A.0035s0310, SapurV1A.0035s0320, SapurV1A.0035s0400, SapurV1A.0035s0440, SapurV1A.0035s0560, SapurV1A.0036s0410, SapurV1A.0036s0600, SapurV1A.0037s0280, SapurV1A.0037s0480,
SapurV1A.0038s0120, SapurV1A.0038s0130, SapurV1A.0038s0180, SapurV1A.0038s0280, SapurV1A.0038s0330, SapurV1A.0040s0070, SapurV1A.0040s0210, SapurV1A.0040s0340, SapurV1A.0041s0010, SapurV1A.0041s0110, SapurV1A.0041s0260, SapurV1A.0042s0230, SapurV1A.0042s0380, SapurV1A.0042s0600, SapurV1A.0042s0630, SapurV1A.0042s0660, SapurV1A.0042s0760, SapurV1A.0043s0220, SapurV1A.0043s0540, SapurV1A.0043s0780, SapurV1A.0043s0850, SapurV1A.0043s0860, SapurV1A.0044s0100, SapurV1A.0044s0190, SapurV1A.0044s0470,
SapurV1A.0044s0480, SapurV1A.0045s0050, SapurV1A.0045s0080, SapurV1A.0045s0240, SapurV1A.0045s0260, SapurV1A.0045s0310, SapurV1A.0045s0330, SapurV1A.0045s0340, SapurV1A.0046s0040, SapurV1A.0047s0010, SapurV1A.0047s0280, SapurV1A.0048s0200, SapurV1A.0048s0750, SapurV1A.0049s0060, SapurV1A.0049s0260, SapurV1A.0050s0450, SapurV1A.0051s0240, SapurV1A.0051s0300, SapurV1A.0051s0690, SapurV1A.0052s0810, SapurV1A.0052s0850, SapurV1A.0052s0860, SapurV1A.0053s0250, SapurV1A.0054s0330, SapurV1A.0054s0430,
SapurV1A.0054s0500, SapurV1A.0054s0530, SapurV1A.0054s0600, SapurV1A.0054s0650, SapurV1A.0055s0170, SapurV1A.0055s0180, SapurV1A.0056s0100, SapurV1A.0056s0480, SapurV1A.0056s0610, SapurV1A.0057s0030, SapurV1A.0057s0410, SapurV1A.0058s0400, SapurV1A.0058s0700, SapurV1A.0059s0360, SapurV1A.0059s0630, SapurV1A.0060s0170, SapurV1A.0060s0320, SapurV1A.0060s0400, SapurV1A.0060s0710, SapurV1A.0061s0100, SapurV1A.0061s0230, SapurV1A.0061s0240, SapurV1A.0061s0340, SapurV1A.0061s0430, SapurV1A.0061s0600,
SapurV1A.0061s0700, SapurV1A.0062s0300, SapurV1A.0063s0050, SapurV1A.0064s0020, SapurV1A.0064s0080, SapurV1A.0064s0330, SapurV1A.0066s0230, SapurV1A.0066s0290, SapurV1A.0066s0430, SapurV1A.0066s0540, SapurV1A.0067s0610, SapurV1A.0068s0520, SapurV1A.0068s0680, SapurV1A.0068s0770, SapurV1A.0069s0240, SapurV1A.0070s0170, SapurV1A.0070s0290, SapurV1A.0070s0310, SapurV1A.0070s0440, SapurV1A.0070s0560, SapurV1A.0070s0630, SapurV1A.0070s0860, SapurV1A.0071s0100, SapurV1A.0073s0080, SapurV1A.0073s0330,
SapurV1A.0074s0270, SapurV1A.0074s0390, SapurV1A.0075s0080, SapurV1A.0075s0220, SapurV1A.0076s0160, SapurV1A.0076s0170, SapurV1A.0076s0180, SapurV1A.0076s0190, SapurV1A.0076s0400, SapurV1A.0077s0100, SapurV1A.0077s0130, SapurV1A.0077s0200, SapurV1A.0077s0220, SapurV1A.0077s0410, SapurV1A.0078s0010, SapurV1A.0078s0030, SapurV1A.0078s0080, SapurV1A.0078s0090, SapurV1A.0078s0310, SapurV1A.0079s0170, SapurV1A.0080s0010, SapurV1A.0080s0040, SapurV1A.0080s0200, SapurV1A.0080s0290, SapurV1A.0081s0240,
SapurV1A.0081s0570, SapurV1A.0081s0610, SapurV1A.0081s0660, SapurV1A.0081s0670, SapurV1A.0083s0020, SapurV1A.0083s0090, SapurV1A.0083s0190, SapurV1A.0083s0520, SapurV1A.0084s0520, SapurV1A.0085s0400, SapurV1A.0085s0520, SapurV1A.0085s0550, SapurV1A.0086s0140, SapurV1A.0086s0280, SapurV1A.0086s0480, SapurV1A.0086s0540, SapurV1A.0088s0120, SapurV1A.0088s0260, SapurV1A.0088s0640, SapurV1A.0089s0150, SapurV1A.0089s0200, SapurV1A.0090s0030, SapurV1A.0090s0100, SapurV1A.0090s0380, SapurV1A.0090s0400,
SapurV1A.0091s0090, SapurV1A.0091s0150, SapurV1A.0091s0180, SapurV1A.0091s0190, SapurV1A.0091s0230, SapurV1A.0092s0070, SapurV1A.0092s0080, SapurV1A.0092s0360, SapurV1A.0092s0450, SapurV1A.0093s0040, SapurV1A.0093s0220, SapurV1A.0093s0260, SapurV1A.0093s0330, SapurV1A.0094s0360, SapurV1A.0095s0010, SapurV1A.0095s0120, SapurV1A.0095s0130, SapurV1A.0095s0680, SapurV1A.0096s0250, SapurV1A.0096s0310, SapurV1A.0096s0420, SapurV1A.0098s0330, SapurV1A.0099s0230, SapurV1A.0099s0340, SapurV1A.0100s0240,
SapurV1A.0100s0380, SapurV1A.0101s0290, SapurV1A.0102s0350, SapurV1A.0102s0400, SapurV1A.0102s0410, SapurV1A.0102s0470, SapurV1A.0103s0170, SapurV1A.0104s0140, SapurV1A.0104s0200, SapurV1A.0105s0050, SapurV1A.0105s0390, SapurV1A.0106s0100, SapurV1A.0106s0210, SapurV1A.0106s0400, SapurV1A.0107s0290, SapurV1A.0108s0130, SapurV1A.0108s0150, SapurV1A.0109s0080, SapurV1A.0109s0250, SapurV1A.0110s0470, SapurV1A.0111s0370, SapurV1A.0112s0150, SapurV1A.0113s0240, SapurV1A.0115s0200, SapurV1A.0116s0250,
SapurV1A.0117s0030, SapurV1A.0117s0150, SapurV1A.0117s0360, SapurV1A.0118s0120, SapurV1A.0118s0300, SapurV1A.0118s0350, SapurV1A.0118s0490, SapurV1A.0118s0530, SapurV1A.0119s0040, SapurV1A.0119s0340, SapurV1A.0119s0500, SapurV1A.0122s0040, SapurV1A.0122s0320, SapurV1A.0122s0480, SapurV1A.0122s0490, SapurV1A.0123s0190, SapurV1A.0123s0220, SapurV1A.0123s0370, SapurV1A.0124s0090, SapurV1A.0125s0090, SapurV1A.0125s0370, SapurV1A.0126s0220, SapurV1A.0127s0050, SapurV1A.0127s0240, SapurV1A.0128s0180,
SapurV1A.0129s0080, SapurV1A.0129s0210, SapurV1A.0129s0280, SapurV1A.0130s0130, SapurV1A.0130s0430, SapurV1A.0131s0090, SapurV1A.0131s0380, SapurV1A.0132s0260, SapurV1A.0133s0040, SapurV1A.0134s0210, SapurV1A.0134s0370, SapurV1A.0135s0180, SapurV1A.0135s0330, SapurV1A.0135s0520, SapurV1A.0135s0570, SapurV1A.0136s0070, SapurV1A.0136s0120, SapurV1A.0136s0250, SapurV1A.0136s0430, SapurV1A.0137s0120, SapurV1A.0137s0180, SapurV1A.0137s0190, SapurV1A.0139s0100, SapurV1A.0139s0250, SapurV1A.0139s0390,
SapurV1A.0139s0480, SapurV1A.0140s0290, SapurV1A.0141s0150, SapurV1A.0142s0280, SapurV1A.0142s0320, SapurV1A.0147s0010, SapurV1A.0149s0270, SapurV1A.0149s0470, SapurV1A.0149s0550, SapurV1A.0150s0050, SapurV1A.0150s0060, SapurV1A.0150s0140, SapurV1A.0150s0360, SapurV1A.0151s0020, SapurV1A.0151s0360, SapurV1A.0152s0360, SapurV1A.0152s0510, SapurV1A.0155s0160, SapurV1A.0158s0220, SapurV1A.0158s0300, SapurV1A.0158s0390, SapurV1A.0159s0180, SapurV1A.0160s0060, SapurV1A.0161s0020, SapurV1A.0161s0130,
SapurV1A.0161s0290, SapurV1A.0162s0220, SapurV1A.0162s0440, SapurV1A.0163s0040, SapurV1A.0163s0200, SapurV1A.0163s0220, SapurV1A.0164s0440, SapurV1A.0166s0120, SapurV1A.0166s0480, SapurV1A.0167s0050, SapurV1A.0167s0080, SapurV1A.0167s0150, SapurV1A.0168s0180, SapurV1A.0168s0280, SapurV1A.0169s0010, SapurV1A.0169s0070, SapurV1A.0169s0190, SapurV1A.0170s0140, SapurV1A.0171s0170, SapurV1A.0171s0270, SapurV1A.0171s0280, SapurV1A.0171s0350, SapurV1A.0172s0060, SapurV1A.0173s0300, SapurV1A.0174s0090

Regulon: SapurV1A.1408s0040 targets
